Pathway: D-Amino acid metabolism - Phocoenobacter skyensis
KEGG pathway psky00470
Organism: Phocoenobacter skyensis (Prokaryotes > Bacteria > other Gammaproteobacteria > Phocoenobacter)
Genes are placed on KEGG's reference pathway by orthology. The organism may not use every step.
Class: Metabolism > Metabolism of other amino acids

[Reactions]
- L-Alanine <=> D-Alanine (R00401, EC 5.1.1.1). Catalysed by alanine racemase: A6B44_02605.
- D-Alanine => D-Alanyl-D-alanine. ATP + 2 D-Alanine <=> ADP + Orthophosphate + D-Alanyl-D-alanine (R01150, EC 6.3.2.4). Catalysed by D-alanine-D-alanine ligase: A6B44_07385.
- L-Aspartate <=> D-Aspartate (R00491, EC 5.1.1.13). Catalysed by aspartate racemase: A6B44_03150.
- D-Glutamate => UDP-N-acetylmuramoyl-L-alanyl-D-glutamate. ATP + UDP-N-acetylmuramoyl-L-alanine + D-Glutamate <=> ADP + Orthophosphate + UDP-N-acetylmuramoyl-L-alanyl-D-glutamate (R02783, EC 6.3.2.9). Catalysed by UDP-N-acetylmuramoylalanine--D-glutamate ligase: murD (A6B44_07405).
- L-Glutamate <=> D-Glutamate (R00260, EC 5.1.1.3). Catalysed by glutamate racemase: A6B44_10195.
- LL-2,6-Diaminoheptanedioate <=> meso-2,6-Diaminoheptanedioate (R02735, EC 5.1.1.7). Catalysed by diaminopimelate epimerase: A6B44_01075.
- meso-2,6-Diaminoheptanedioate => L-Lysine. meso-2,6-Diaminoheptanedioate <=> L-Lysine + CO2 (R00451, EC 4.1.1.20). Catalysed by diaminopimelate decarboxylase: A6B44_08150.

[Compounds on the reference map, across all species]
Pyruvate; L-Glutamate; 2-Oxoglutarate; Oxaloacetate; Glycine; L-Alanine; L-Lysine; L-Aspartate; L-Arginine; L-Glutamine; L-Serine; L-Methionine; L-Ornithine; L-Phenylalanine; Acetaldehyde; L-Cysteine; D-Alanine; Putrescine; L-Histidine; L-Proline; Phenylpyruvate; L-Threonine; D-Glutamate; D-Aspartate; 5-Aminopentanoate; 2,5-Dioxopentanoate; D-Ornithine; N-Acetyl-L-glutamate; LL-2,6-Diaminoheptanedioate; meso-2,6-Diaminoheptanedioate; UDP-N-acetylmuramoyl-L-alanyl-D-glutamate; D-Lysine; D-Serine; D-Proline; D-Arginine; D-Cysteine; D-Glutamine; D-Threonine; D-Methionine; D-Alanyl-D-alanine; 5-Amino-2-oxopentanoic acid; Hydroxyproline; 4-Methylthio-2-oxobutanoic acid; Bacitracin; Cadaverine; D-Lombricine; 5-Oxo-D-proline; D-Phenylalanine; N-Phospho-D-lombricine; 6-Amino-2-oxohexanoate; 2-Amino-4-oxopentanoic acid; cis-4-Hydroxy-D-proline; 1-Pyrroline-2-carboxylate; 5-Guanidino-2-oxopentanoate; 5-D-Glutamyl-D-glutamyl-peptide; (2R,4S)-2,4-Diaminopentanoate; O-D-Alanyl-poly(ribitol phosphate); 1-Pyrroline-4-hydroxy-2-carboxylate; D-Alanyl-alanyl-poly(glycerolphosphate); (2R,5S)-2,5-Diaminohexanoate; N-Acetyl-D-phenylalanine; 2-Amino-5-oxohexanoate; Linatine; 2-Oxo-4-hydroxy-5-aminovalerate; Pyrrole-2-carboxylate; D-Histidine; Staphylopine; (2S)-2-Amino-4-{[(1R)-1-carboxy-2-(1H-imidazol-4-yl)ethyl]amino}butanoate; N-Acetyl-D-glutamate

[Related pathways]
- Glycolysis / Gluconeogenesis; Citrate cycle (TCA cycle); Alanine, aspartate and glutamate metabolism; Glycine, serine and threonine metabolism; Cysteine and methionine metabolism; Lysine biosynthesis; Lysine degradation; Arginine and proline metabolism; Peptidoglycan biosynthesis; Pyruvate metabolism
